Metabolic network rhea_HUMAN of Homo sapiens (Human): one group of reactions.

- glutathione peroxidase: 2 glutathione + H2O2 <=> glutathione disulfide + 2 H2O [generic compartment 1]. Genes: GPX1 or GPX2 or GPX3 or GPX4 or GPX5 or GPX6 or GPX7 or GPX8 or CP
- myeloperoxidase: H(+) + H2O2 + chloride <=> hypochlorous acid + H2O [generic compartment 1]. Genes: MPO
- NADPH peroxidase: NADP(+) + 2 H2O <=> NADPH + H(+) + H2O2 [generic compartment 1]. Genes: TXNRD1
- iodide peroxidase: 2 iodide + 2 H(+) + H2O2 <=> diiodine + 2 H2O [generic compartment 1]. Genes: TPO
- phospholipid-hydroperoxide glutathione peroxidase: (15S)-hydroperoxy-(5Z,8Z,11Z,13E)-eicosatetraenoate + 2 glutathione <=> (15S)-hydroxy-(5Z,8Z,11Z,13E)-eicosatetraenoate + glutathione disulfide + H2O [generic compartment 1]. Genes: GPX1 or GPX2 or GPX4
- peroxidase: 2 a phenolic donor + H2O2 <=> 2 a phenolic radical donor + 2 H2O [generic compartment 1]. Genes: EPX or LPO
- glutathione peroxidase: 2 glutathione + cumene hydroperoxide <=> glutathione disulfide + 2-phenylpropan-2-ol + H2O [generic compartment 1]. Genes: GPX1 or GPX2 or GPX4 or CLIC2
- 2 glutathione + (5S)-hydroperoxy-(6E,8Z,11Z,14Z)-eicosatetraenoate <=> glutathione disulfide + (5S)-hydroxy-(6E,8Z,11Z,14Z)-eicosatetraenoate + H2O [generic compartment 1]. Genes: GPX1 or GPX2 or GPX4 or MGST2 or MGST3 or PTGES
- phospholipid-hydroperoxide glutathione peroxidase: a hydroxy polyunsaturated fatty acid + glutathione disulfide + H2O <=> a hydroperoxy polyunsaturated fatty acid + 2 glutathione [generic compartment 1]. Genes: GPX1 or GPX2 or GPX4
- prostamide/prostaglandin F2alpha synthase: [thioredoxin]-dithiol + prostamide H2 <=> [thioredoxin]-disulfide + prostamide F2alpha [generic compartment 1]. Genes: PRXL2B
- prostamide/prostaglandin F2alpha synthase: [thioredoxin]-dithiol + prostaglandin H2 <=> [thioredoxin]-disulfide + prostaglandin F2alpha [generic compartment 1]. Genes: PRXL2B
- iodide peroxidase: [thyroglobulin]-L-tyrosine + iodide + H2O2 <=> [thyroglobulin]-3-iodo-L-tyrosine + 2 H2O [generic compartment 1]. Genes: TPO
- iodide peroxidase: [thyroglobulin]-3-iodo-L-tyrosine + iodide + H2O2 <=> [thyroglobulin]-3,5-diiodo-L-tyrosine + 2 H2O [generic compartment 1]. Genes: TPO
- iodide peroxidase: 2 [thyroglobulin]-3,5-diiodo-L-tyrosine + H2O2 <=> [thyroglobulin]-L-thyroxine + [thyroglobulin]-dehydroalanine + 2 H2O [generic compartment 1]. Genes: TPO
- iodide peroxidase: [thyroglobulin]-3-iodo-L-tyrosine + [thyroglobulin]-3,5-diiodo-L-tyrosine + H2O2 <=> [thyroglobulin]-dehydroalanine + [thyroglobulin]-3,3',5-triiodo-L-thyronine + 2 H2O [generic compartment 1]. Genes: TPO
- thioredoxin-dependent peroxiredoxin: [thioredoxin]-dithiol + a hydroperoxide <=> [thioredoxin]-disulfide + an alcohol + H2O [generic compartment 1]. Genes: PRDX2 or PRDX3 or PRDX5 or PRDX1 or PRDX4
- glutathione-dependent peroxiredoxin: an alcohol + glutathione disulfide + H2O <=> a hydroperoxide + 2 glutathione [generic compartment 1]. Genes: PRDX6 or CP
- catalase peroxidase: AH2 + H2O2 <=> A + 2 H2O [generic compartment 1]. Genes: CYGB or MB
- phospholipid-hydroperoxide glutathione peroxidase: (12S)-hydroxy-(5Z,8Z,10E,14Z)-eicosatetraenoate + glutathione disulfide + H2O <=> (12S)-hydroperoxy-(5Z,8Z,10E,14Z)-eicosatetraenoate + 2 glutathione [generic compartment 1]. Genes: GPX1 or GPX4
- catalase: 2 H2O2 <=> O2 + 2 H2O [generic compartment 1]. Genes: CAT

Group: Oxidoreductases: acting on a peroxide as acceptor (EC 1.11)
